Organism: Salmo salar. Proteins placed by automatic annotation (unreviewed entries).

Member: purine-nucleoside phosphorylase (EC 2.4.2.1). Genes: LOC106562242 (A0A1S3KUT9), LOC106608992 (A0A1S3SEL2)
  guanosine + phosphate = alpha-D-ribose 1-phosphate + guanine [RHEA:13233]
  inosine + phosphate = alpha-D-ribose 1-phosphate + hypoxanthine [RHEA:27646]
  2'-deoxyguanosine + phosphate = 2-deoxy-alpha-D-ribose 1-phosphate + guanine [RHEA:27738]
  2'-deoxyinosine + phosphate = 2-deoxy-alpha-D-ribose 1-phosphate + hypoxanthine [RHEA:27750]
Member: purine-nucleoside phosphorylase (EC 2.4.2.1). Genes: pnp6 (A0A1S3MP04), LOC106583311 (A0A1S3P5F7)
  guanosine + phosphate = alpha-D-ribose 1-phosphate + guanine [RHEA:13233]
  inosine + phosphate = alpha-D-ribose 1-phosphate + hypoxanthine [RHEA:27646]
  2'-deoxyinosine + phosphate = 2-deoxy-alpha-D-ribose 1-phosphate + hypoxanthine [RHEA:27750]
  2'-deoxyguanosine + phosphate = 2-deoxy-alpha-D-ribose 1-phosphate + guanine [RHEA:27738]
Member: purine-nucleoside phosphorylase (EC 2.4.2.1). Genes: MTAP (B5X5J2), LOC106610326 (A0A1S3SL75)
  a purine D-ribonucleoside + phosphate = a purine nucleobase + alpha-D-ribose 1-phosphate [RHEA:19805]
Member: purine-nucleoside phosphorylase (EC 2.4.2.1). Genes: LOC106561105 (A0A1S3KPI9), LOC106565393 (A0A1S3LAD7), LOC106569594 (A0A1S3M078), pnp4b (A0A1S3RXN1)
  inosine + phosphate = alpha-D-ribose 1-phosphate + hypoxanthine [RHEA:27646]
  guanosine + phosphate = alpha-D-ribose 1-phosphate + guanine [RHEA:13233]
  2'-deoxyguanosine + phosphate = 2-deoxy-alpha-D-ribose 1-phosphate + guanine [RHEA:27738]
  2'-deoxyinosine + phosphate = 2-deoxy-alpha-D-ribose 1-phosphate + hypoxanthine [RHEA:27750]
Member: purine-nucleoside phosphorylase (EC 2.4.2.1). Genes: LOC106578021 (A0A1S3N978)
  inosine + phosphate = alpha-D-ribose 1-phosphate + hypoxanthine [RHEA:27646]
  guanosine + phosphate = alpha-D-ribose 1-phosphate + guanine [RHEA:13233]
  2'-deoxyinosine + phosphate = 2-deoxy-alpha-D-ribose 1-phosphate + hypoxanthine [RHEA:27750]
  2'-deoxyguanosine + phosphate = 2-deoxy-alpha-D-ribose 1-phosphate + guanine [RHEA:27738]

Pathway: purine nucleoside salvage (purine metabolism) in Salmo salar.
